Pathway: interleukin-12 signaling pathway
Species: Rattus rattus
Database: Rat Genome Database Pathway Ontology annotations
Description: Interleukin-12 signaling activates the Jak-Stat intracellular cascade and promotes the differentiation and proliferation of Th1 cells and the production of interferon-gamma.
Identifier: PW:0000914
Parent terms: is a interleukin-12 family mediated signaling pathway
Evidence codes: ISO sequence orthology

Genes annotated directly: ISO from PID (53):
Atf2, B2m, Cd247, Cd3d, Cd3e, Cd3g, Cd4, Cd8a, Cd8b, Eomes, Faslg, Fos, Gadd45b, Gadd45g, Gzma, Hlx, Ifng, Il12a, Il12b, Il12rb1, Il12rb2, Il18, Il18r1, Il18rap, Il1b,
Il1r1, Il2, Il2ra, Il2rg, Il4, Jak2, Lck, LOC116887285, Map2k6, Mapk14, Mtor, Nfkb1, Nfkb2, Nos2, Ppp3ca, Ppp3cb, Ppp3r1, Rab7a, Rela, Relb, Socs1, Sphk2, Stat1, Stat3, Stat4,
Stat6, Tbx21, Tyk2
